Pathway: C5-Branched dibasic acid metabolism - Mitsuaria sp. 7
KEGG pathway miu00660
Organism: Mitsuaria sp. 7 (Prokaryotes > Bacteria > Betaproteobacteria > Roseateles)
Projected from a reference pathway through KEGG orthologs, so not all of it need apply to this organism.
Class: Metabolism > Carbohydrate metabolism

Isoleucine biosynthesis, pyruvate => 2-oxobutanoate (module M00535, partly present)
(1) Pyruvate => (R)-2-Methylmalate. Reaction R07399. No gene is listed for this step.
(2) (R)-2-Methylmalate <=> 2-Methylmaleate. (R)-2-Methylmalate <=> 2-Methylmaleate + H2O (R03896, EC 4.2.1.35). Catalysed by 3-isopropylmalate/(R)-2-methylmalate dehydratase large subunit: ABE85_05560; 3-isopropylmalate/(R)-2-methylmalate dehydratase small subunit: ABE85_05565.
(3) 2-Methylmaleate <=> D-erythro-3-Methylmalate. 2-Methylmaleate + H2O <=> D-erythro-3-Methylmalate (R03898, EC 4.2.1.35). Catalysed by 3-isopropylmalate/(R)-2-methylmalate dehydratase large subunit: ABE85_05560; 3-isopropylmalate/(R)-2-methylmalate dehydratase small subunit: ABE85_05565.
(4) D-erythro-3-Methylmalate <=> 2-Oxobutanoate. 2-Oxobutanoate + CO2 + NADH + H+ <=> D-erythro-3-Methylmalate + NAD+ (R00994, EC 1.1.1.85). Catalysed by 3-isopropylmalate dehydrogenase: ABE85_05570.

Further reactions
  Pyruvate => Parapyruvate. Parapyruvate <=> 2 Pyruvate (R00008, EC 4.1.3.17). Catalysed by 4-hydroxy-4-methyl-2-oxoglutarate aldolase: ABE85_00270, ABE85_07975.
  Pyruvate => (S)-2-Acetolactate. (S)-2-Acetolactate + CO2 <=> 2 Pyruvate (R00226, EC 2.2.1.6). Catalysed by acetolactate synthase I/II/III large subunit: ABE85_00890, ABE85_14200, ABE85_23140; acetolactate synthase I/III small subunit: ABE85_14195.
  Itaconate <=> Itaconyl-CoA. ATP + Itaconate + CoA <=> ADP + Orthophosphate + Itaconyl-CoA (R02404, EC 6.2.1.5). Catalysed by succinyl-CoA synthetase alpha subunit: ABE85_23800; succinyl-CoA synthetase beta subunit: sucC (ABE85_23795).
